A KEGG organism pathway
Organism: Klebsiella quasivariicola (Prokaryotes > Bacteria > Enterobacteria > Klebsiella)
Genes are placed on KEGG's reference pathway by orthology. The organism may not use every step.

Reaction sequence 1:
1) Acetyl-CoA + Oxaloacetate <=> Citrate. Citrate + CoA <=> Acetyl-CoA + H2O + Oxaloacetate (R00351, EC 2.3.3.1). Catalysed by citrate synthase: B8P98_21080, gltA (B8P98_20010).
2) Citrate <=> cis-Aconitate. Citrate <=> cis-Aconitate + H2O (R01325, EC 4.2.1.3). Catalysed by aconitate hydratase: acnA (B8P98_15965); aconitate hydratase 2 / 2-methylisocitrate dehydratase: acnB (B8P98_23105).
3) cis-Aconitate <=> Isocitrate. Isocitrate <=> cis-Aconitate + H2O (R01900, EC 4.2.1.3). Catalysed by aconitate hydratase: acnA; aconitate hydratase 2 / 2-methylisocitrate dehydratase: acnB.
4) Isocitrate => Glyoxylate. Isocitrate <=> Succinate + Glyoxylate (R00479, EC 4.1.3.1). Catalysed by isocitrate/methylisocitrate lyase: B8P98_26245.
5) Acetyl-CoA + Glyoxylate <=> (S)-Malate. (S)-Malate + CoA <=> Acetyl-CoA + H2O + Glyoxylate (R00472, EC 2.3.3.9). Catalysed by malate synthase: B8P98_26250.
6) (S)-Malate <=> Oxaloacetate. (S)-Malate + NAD+ <=> Oxaloacetate + NADH + H+ (R00342, EC 1.1.1.37). Catalysed by malate dehydrogenase: B8P98_02470.

Further reactions:
Acetyl-CoA => Acetoacetyl-CoA. 2 Acetyl-CoA <=> CoA + Acetoacetyl-CoA (R00238, EC 2.3.1.9). Catalysed by acetyl-CoA C-acetyltransferase: B8P98_12140, B8P98_04690.
2-Phosphoglycolate => Glycolate. 2-Phosphoglycolate + H2O <=> Glycolate + Orthophosphate (R01334, EC 3.1.3.18). Catalysed by phosphoglycolate phosphatase: B8P98_01865.
Hydrogen peroxide => Oxygen. 2 Hydrogen peroxide <=> Oxygen + 2 H2O (R00009, EC 1.11.1.6). Catalysed by catalase: B8P98_16160.
Glycine => L-Serine. 5,10-Methylenetetrahydrofolate + Glycine + H2O <=> Tetrahydrofolate + L-Serine (R00945, EC 2.1.2.1). Catalysed by glycine hydroxymethyltransferase: B8P98_07035.
Hydroxypyruvate => D-Glycerate. D-Glycerate + NAD+ <=> Hydroxypyruvate + NADH + H+ (R01388, EC 1.1.1.81). Catalysed by glyoxylate/hydroxypyruvate/2-ketogluconate reductase: B8P98_01085; glyoxylate/hydroxypyruvate reductase: B8P98_17970, B8P98_06310.
Hydroxypyruvate => D-Glycerate. D-Glycerate + NADP+ <=> Hydroxypyruvate + NADPH + H+ (R01392, EC 1.1.1.79, 1.1.1.81). Catalysed by glyoxylate/hydroxypyruvate/2-ketogluconate reductase: B8P98_01085; glyoxylate/hydroxypyruvate reductase: B8P98_17970, B8P98_06310.
Glycine => Ammonia. Glycine + Tetrahydrofolate + NAD+ <=> 5,10-Methylenetetrahydrofolate + Ammonia + CO2 + NADH + H+ (R01221, EC 1.4.1.27). Catalysed by glycine cleavage system P protein (glycine dehydrogenase): B8P98_04105; dihydrolipoyl dehydrogenase: lpdA (B8P98_22245), lpdA (B8P98_23125); glycine cleavage system T protein (aminomethyltransferase): gcvT (B8P98_04095); glycine cleavage system H protein: gcvH (B8P98_04100).
Formate <=> CO2. Formate + NAD+ <=> H+ + CO2 + NADH (R00519, EC 1.17.1.9). Catalysed by formate dehydrogenase major subunit: B8P98_27395, fdnG (B8P98_27400); formate dehydrogenase iron-sulfur subunit: fdxH (B8P98_27405); formate dehydrogenase subunit gamma: B8P98_27410.
Glycolaldehyde <=> Glycolate. Glycolaldehyde + NAD+ + H2O <=> Glycolate + NADH + H+ (R01333, EC 1.2.1.21). Catalysed by lactaldehyde dehydrogenase / glycolaldehyde dehydrogenase: B8P98_15090.
Glycolate <=> Glyoxylate. Glycolate + NADP+ <=> Glyoxylate + NADPH + H+ (R00465, EC 1.1.1.79). Catalysed by glyoxylate/hydroxypyruvate/2-ketogluconate reductase: B8P98_01085; glyoxylate/hydroxypyruvate reductase: B8P98_17970, B8P98_06310.
L-Glutamate => L-Glutamine. ATP + L-Glutamate + Ammonia <=> ADP + Orthophosphate + L-Glutamine (R00253, EC 6.3.1.2). Catalysed by glutamine synthetase: glnA (B8P98_27480).
D-Glycerate <=> 2-Hydroxy-3-oxopropanoate. D-Glycerate + NAD+ <=> 2-Hydroxy-3-oxopropanoate + NADH + H+ (R01745, EC 1.1.1.60). Catalysed by 2-hydroxy-3-oxopropionate reductase: B8P98_03105.
D-Glycerate <=> 2-Hydroxy-3-oxopropanoate. D-Glycerate + NADP+ <=> 2-Hydroxy-3-oxopropanoate + NADPH + H+ (R01747, EC 1.1.1.60). Catalysed by 2-hydroxy-3-oxopropionate reductase: B8P98_03105.
D-Glycerate => 2-Phospho-D-glycerate. D-Glycerate + ATP <=> 2-Phospho-D-glycerate + ADP (R08572, EC 2.7.1.165). Catalysed by glycerate 2-kinase: B8P98_03110, B8P98_05440; glycerate 2-kinase: B8P98_16060.
Acetate => Acetyl-CoA. ATP + Acetate + CoA <=> AMP + Diphosphate + Acetyl-CoA (R00235, EC 6.2.1.1). Catalysed by acetyl-CoA synthetase: acs (B8P98_25820).
(R,R)-Tartaric acid <=> Oxaloacetate. (R,R)-Tartaric acid <=> Oxaloacetate + H2O (R00339, EC 4.2.1.32). Catalysed by L(+)-tartrate dehydratase alpha subunit: B8P98_02490; L(+)-tartrate dehydratase beta subunit: B8P98_02495.
4-Hydroxy-2-oxoglutarate <=> Pyruvate + Glyoxylate (R00470, EC 4.1.3.42). Catalysed by 2-dehydro-3-deoxyphosphogluconate aldolase / (4S)-4-hydroxy-2-oxoglutarate aldolase: B8P98_10500.
N-Formylderivatives => Formate. 10-Formyltetrahydrofolate + H2O <=> Formate + Tetrahydrofolate (R00944, EC 3.5.1.10). Catalysed by formyltetrahydrofolate deformylase: purU (B8P98_11370).
Ethylene glycol <=> Glycolaldehyde. Ethylene glycol + NAD+ <=> Glycolaldehyde + NADH + H+ (R01781, EC 1.1.1.77). Catalysed by lactaldehyde reductase: B8P98_05320.
meso-Tartaric acid <=> 2-Hydroxy-3-oxosuccinate. meso-Tartaric acid + NAD+ <=> 2-Hydroxy-3-oxosuccinate + NADH + H+ (R02545, EC 1.1.1.93). Catalysed by tartrate dehydrogenase/decarboxylase / D-malate dehydrogenase: B8P98_18195, B8P98_16065.
(R,R)-Tartaric acid <=> 2-Hydroxy-3-oxosuccinate. (R,R)-Tartaric acid + NAD+ <=> 2-Hydroxy-3-oxosuccinate + NADH + H+ (R06180, EC 1.1.1.93). Catalysed by tartrate dehydrogenase/decarboxylase / D-malate dehydrogenase: B8P98_18195, B8P98_16065.

Compounds on the reference map, across all species:
Oxygen; CO2; Ammonia; Pyruvate; Acetyl-CoA; L-Glutamate; 2-Oxoglutarate; Hydrogen peroxide; Acetate; Oxaloacetate; Glycine; Succinate; Glyoxylate; Formate; L-Glutamine; L-Serine; Succinyl-CoA; Propanoyl-CoA; Glycerone phosphate; Butanoyl-CoA; (S)-Malate; Citrate; Glycolate; Hydroxypyruvate; 3-Phospho-D-glycerate; Oxalate; D-Glycerate; Glycolaldehyde; Isocitrate; Oxalyl-CoA; Acetoacetyl-CoA; cis-Aconitate; meso-Tartaric acid; 2-Phospho-D-glycerate; (S)-Methylmalonyl-CoA; Formyl-CoA; Crotonoyl-CoA; Pentanoyl-CoA; (R,R)-Tartaric acid; Dihydroxyfumarate; 2-Phosphoglycolate; 4-Hydroxy-2-oxoglutarate; 2-Hydroxy-3-oxopropanoate; D-Ribulose 1,5-bisphosphate; (R)-Methylmalonyl-CoA; Ethylene glycol; Mesaconate; 3-Ethylmalate; 3-Oxalomalate; 3-Propylmalate; Formyl phosphate; 2-Hydroxy-3-oxoadipate; 2-Hydroxy-3-oxosuccinate; trans-2,3-Epoxysuccinate; (R)-3-Hydroxybutanoyl-CoA; L-threo-3-Methylaspartate; L-Malyl-CoA; L-erythro-3-Methylmalyl-CoA; 2-Methylfumaryl-CoA; N-Formylderivatives; (2S)-Ethylmalonyl-CoA; (2S)-Methylsuccinyl-CoA; (2R)-Ethylmalonyl-CoA; D-Ribulose 1-phosphate

The pathway described above: Glyoxylate and dicarboxylate metabolism - Klebsiella quasivariicola
KEGG pathway kqv00630
Class: Metabolism > Carbohydrate metabolism

Modules complete in this genome:
Glyoxylate cycle (M00012)
Glycine cleavage system (M00621)

Related pathways:
Glycolysis / Gluconeogenesis; Citrate cycle (TCA cycle); Pentose phosphate pathway; Ascorbate and aldarate metabolism; Fatty acid degradation; Purine metabolism; Alanine, aspartate and glutamate metabolism; Glycine, serine and threonine metabolism; Pyruvate metabolism; Carbon fixation by Calvin cycle; Vitamin B6 metabolism; Nitrogen metabolism
